Valine, leucine and isoleucine biosynthesis in Tetrapisispora phaffii
Subsystem of ecModel (Yeast-Species-GEMs, ec_Tetrapisispora_phaffii_GEM), a genome-scale metabolic model of Tetrapisispora phaffii. It holds 34 reactions and 12 genes.

reaction | equation | compartment | EC | gene rule | PMID
L-serine deaminase | L-serine → ammonium + pyruvate | cytoplasm | 4.3.1.17, 4.3.1.19 | CHA1 | -
L-threonine deaminase | L-threonine → 2-oxobutanoate + ammonium | cytoplasm | 4.3.1.17, 4.3.1.19 | CHA1 | -
2-oxo-4-methyl-3-carboxypentanoate decarboxylation (No1) | (2S)-2-isopropyl-3-oxosuccinate [mitochondrion] + H+ [mitochondrion] + 2.2474e-07 prot_G8BQ96 [cytoplasm] → 4-methyl-2-oxopentanoate [mitochondrion] + CO2 [mitochondrion] | several | - | BAT1 | -
leucine transaminase (reversible) (No1) | 4-methyl-2-oxopentanoate [mitochondrion] + L-glutamate [mitochondrion] + 2.584e-07 prot_G8BQ96 [cytoplasm] → 2-oxoglutarate [mitochondrion] + L-leucine [mitochondrion] | several | - | BAT1 | -
isoleucine transaminase (No1) | 2-oxoglutarate [mitochondrion] + L-isoleucine [mitochondrion] + 2.584e-07 prot_G8BQ96 [cytoplasm] → (S)-3-methyl-2-oxopentanoate [mitochondrion] + L-glutamate [mitochondrion] | several | - | BAT1 | -
isoleucine transaminase (reversible) (No1) | (S)-3-methyl-2-oxopentanoate [mitochondrion] + L-glutamate [mitochondrion] + 2.584e-07 prot_G8BQ96 [cytoplasm] → 2-oxoglutarate [mitochondrion] + L-isoleucine [mitochondrion] | several | - | BAT1 | -
leucine transaminase (No1) | 2-oxoglutarate [mitochondrion] + L-leucine [mitochondrion] + 3.0933e-07 prot_G8BQ96 [cytoplasm] → 4-methyl-2-oxopentanoate [mitochondrion] + L-glutamate [mitochondrion] | several | - | BAT1 | -
valine transaminase, mitochondiral (reversible) (No1) | 3-methyl-2-oxobutanoate [mitochondrion] + L-glutamate [mitochondrion] + 2.584e-07 prot_G8BQ96 [cytoplasm] → 2-oxoglutarate [mitochondrion] + L-valine [mitochondrion] | several | - | BAT1 | -
valine transaminase, mitochondiral (No1) | 2-oxoglutarate [mitochondrion] + L-valine [mitochondrion] + 2.2474e-07 prot_G8BQ96 [cytoplasm] → 3-methyl-2-oxobutanoate [mitochondrion] + L-glutamate [mitochondrion] | several | - | BAT1 | -
2-isopropylmalate synthase | 3-methyl-2-oxobutanoate + acetyl-CoA + H2O → 2-isopropylmalate + CoA + H+ | mitochondrion | 2.3.3.13 | LEU4 | -
acetolactate synthase (arm) | H+ + 2 pyruvate → pmet_r_0097 | mitochondrion | - | (ILV6 and ILV2) or ILV2 | -
acetolactate synthase (No1) | 3.4507e-05 prot_G8BW51 [cytoplasm] + 3.4507e-05 prot_G8C1L5 [cytoplasm] + pmet_r_0097 [mitochondrion] → 2-acetyllactic acid [mitochondrion] + CO2 [mitochondrion] | several | - | ILV6 and ILV2 | -
acetohydroxy acid isomeroreductase (No1) | 2-acetyllactic acid [mitochondrion] + H+ [mitochondrion] + NADPH [mitochondrion] + 0.00039683 prot_G8BYE9 [cytoplasm] → (R)-2,3-dihydroxy-3-methylbutanoate [mitochondrion] + NADP(+) [mitochondrion] | several | - | ILV5 | -
dihydroxy-acid dehydratase (2,3-dihydroxy-3-methylbutanoate) | (R)-2,3-dihydroxy-3-methylbutanoate → 3-methyl-2-oxobutanoate + H2O | mitochondrion | 4.2.1.9 | ILV3 | -
acetolactate synthase (No2) | 3.4507e-05 prot_G8BW51 [cytoplasm] + pmet_r_0097 [mitochondrion] → 2-acetyllactic acid [mitochondrion] + CO2 [mitochondrion] | several | - | ILV2 | -
L-threonine deaminase (No1) | L-threonine [mitochondrion] + 9.6787e-07 prot_G8BUK8 [cytoplasm] → 2-oxobutanoate [mitochondrion] + ammonium [mitochondrion] | several | - | ILV1 | -
2-aceto-2-hydroxybutanoate synthase (arm) | 2-oxobutanoate + H+ + pyruvate → pmet_r_0016 | mitochondrion | - | (ILV6 and ILV2) or ILV2 | -
2-aceto-2-hydroxybutanoate synthase (No1) | pmet_r_0016 [mitochondrion] + 1.7253e-05 prot_G8BW51 [cytoplasm] + 1.7253e-05 prot_G8C1L5 [cytoplasm] → (S)-2-acetyl-2-hydroxybutanoate [mitochondrion] + CO2 [mitochondrion] | several | - | ILV6 and ILV2 | -
ketol-acid reductoisomerase (2-aceto-2-hydroxybutanoate) (No1) | (S)-2-acetyl-2-hydroxybutanoate [mitochondrion] + H+ [mitochondrion] + NADPH [mitochondrion] + 0.00039683 prot_G8BYE9 [cytoplasm] → (2R,3R)-2,3-dihydroxy-3-methylpentanoate [mitochondrion] + NADP(+) [mitochondrion] | several | - | ILV5 | -
dihydroxy-acid dehydratase (2,3-dihydroxy-3-methylpentanoate) | (2R,3R)-2,3-dihydroxy-3-methylpentanoate → (S)-3-methyl-2-oxopentanoate + H2O | mitochondrion | 4.2.1.9 | ILV3 | -
2-aceto-2-hydroxybutanoate synthase (No2) | pmet_r_0016 [mitochondrion] + 1.7253e-05 prot_G8BW51 [cytoplasm] → (S)-2-acetyl-2-hydroxybutanoate [mitochondrion] + CO2 [mitochondrion] | several | - | ILV2 | -
2-isopropylmalate synthase | 3-methyl-2-oxobutanoate + acetyl-CoA + H2O → 2-isopropylmalate + CoA + H+ | cytoplasm | 2.3.3.13 | LEU4 or LEU9 | -
2-isopropylmalate hydratase (reversible) (No1) | 2-isopropylmalate + 2.9965e-05 prot_G8BZG6 → 2-isopropylmaleic acid + H2O | cytoplasm | - | LEU1 | -
2-isopropylmalate hydratase (No1) | 2-isopropylmaleic acid + H2O + 2.9965e-05 prot_G8BZG6 → 2-isopropylmalate | cytoplasm | - | LEU1 | -
3-isopropylmalate dehydratase (reversible) (No1) | 2-isopropylmaleic acid + H2O + 2.9965e-05 prot_G8BZG6 → (2R,3S)-3-isopropylmalate | cytoplasm | - | LEU1 | -
3-isopropylmalate dehydratase (No1) | (2R,3S)-3-isopropylmalate + 2.9965e-05 prot_G8BZG6 → 2-isopropylmaleic acid + H2O | cytoplasm | - | LEU1 | -
3-isopropylmalate dehydrogenase (No1) | (2R,3S)-3-isopropylmalate + NAD + 3.0694e-05 prot_G8BPW4 → (2S)-2-isopropyl-3-oxosuccinate + H+ + NADH | cytoplasm | - | LEU2 | -
2-oxo-4-methyl-3-carboxypentanoate decarboxylation | (2S)-2-isopropyl-3-oxosuccinate + H+ → 4-methyl-2-oxopentanoate + CO2 | cytoplasm | 2.6.1.42 | BAT2 | -
leucine transaminase (reversible) | 4-methyl-2-oxopentanoate + L-glutamate → 2-oxoglutarate + L-leucine | cytoplasm | 2.6.1.42 | BAT2 | -
isoleucine transaminase | 2-oxoglutarate + L-isoleucine → (S)-3-methyl-2-oxopentanoate + L-glutamate | cytoplasm | 2.6.1.42 | BAT2 | -
isoleucine transaminase (reversible) | (S)-3-methyl-2-oxopentanoate + L-glutamate → 2-oxoglutarate + L-isoleucine | cytoplasm | 2.6.1.42 | BAT2 | -
leucine transaminase | 2-oxoglutarate + L-leucine → 4-methyl-2-oxopentanoate + L-glutamate | cytoplasm | 2.6.1.42 | BAT2 | -
valine transaminase (reversible) | 3-methyl-2-oxobutanoate + L-glutamate → 2-oxoglutarate + L-valine | cytoplasm | 2.6.1.42 | BAT2 | -
valine transaminase | 2-oxoglutarate + L-valine → 3-methyl-2-oxobutanoate + L-glutamate | cytoplasm | 2.6.1.42 | BAT2 | -

Genes: LEU4, LEU9, BAT2, ILV3, CHA1, ILV6, ILV2, LEU1, BAT1, LEU2, ILV5, ILV1